Gluconeogenesis in Streptomyces candidus

Class: Carbohydrate biosynthesis. Proteins placed by automatic annotation (unreviewed entries).

Member: phosphoenolpyruvate carboxykinase (GTP) (EC 4.1.1.32). Genes: pckG (HNQ79_001619, A0A7X0HCL8)
  oxaloacetate + GTP = phosphoenolpyruvate + GDP + CO2 [RHEA:10388]
Member: fructose-bisphosphatase (EC 3.1.3.11). Genes: HNQ79_001689 (A0A7X0LNA1)
  beta-D-fructose 1,6-bisphosphate + H2O = beta-D-fructose 6-phosphate + phosphate [RHEA:11064]
Member: glucose-6-phosphate isomerase (EC 5.3.1.9). Genes: pgi (HNQ79_000041, A0A7X0LLR8)
  alpha-D-glucose 6-phosphate = beta-D-fructose 6-phosphate [RHEA:11816]
Member: triose-phosphate isomerase (EC 5.3.1.1). Genes: tpiA (HNQ79_000045, A0A7X0H9K7)
  D-glyceraldehyde 3-phosphate = dihydroxyacetone phosphate [RHEA:18585]
